Organism: Psychroflexus gondwanensis ACAM 44. Proteins placed by automatic annotation (unreviewed entries).

Member: apolipoprotein N-acyltransferase (EC 2.3.1.269). Genes: lnt (pgond44_02563, N1WSW5)
  N-terminal S-1,2-diacyl-sn-glyceryl-L-cysteinyl-[lipoprotein] + a glycerophospholipid = N-acyl-S-1,2-diacyl-sn-glyceryl-L-cysteinyl-[lipoprotein] + a 2-acyl-sn-glycero-3-phospholipid + H(+) [RHEA:48228]

Pathway: lipoprotein biosynthesis (N-acyl transfer) (protein modification) in Psychroflexus gondwanensis ACAM 44.
